# Valine, leucine and isoleucine degradation - Serratia inhibens
KEGG pathway sply00280
Organism: Serratia inhibens (Prokaryotes > Bacteria > Enterobacteria > Serratia)
Projected from a reference pathway through KEGG orthologs, so not all of it need apply to this organism.
Class: Metabolism > Amino acid metabolism

## Propanoyl-CoA metabolism, propanoyl-CoA => succinyl-CoA (module M00741, partly present)
Step 1: Propanoyl-CoA => (S)-Methylmalonyl-CoA. Reaction R01859. No gene is listed for this step.
Step 2: (S)-Methylmalonyl-CoA <=> (R)-Methylmalonyl-CoA. (R)-Methylmalonyl-CoA <=> (S)-Methylmalonyl-CoA (R02765, EC 5.1.99.1). Catalysed by methylmalonyl-CoA/ethylmalonyl-CoA epimerase: Q5A_013320.
Step 3: (R)-Methylmalonyl-CoA <=> Succinyl-CoA (R00833, EC 5.4.99.2). Catalysed by methylmalonyl-CoA mutase: scpA (Q5A_006245).

## Further reactions
L-Leucine <=> 4-Methyl-2-oxopentanoate. L-Leucine + 2-Oxoglutarate <=> 4-Methyl-2-oxopentanoate + L-Glutamate (R01090, EC 2.6.1.42). Catalysed by branched-chain amino acid aminotransferase: ilvE (Q5A_024675).
Enzyme N6-(dihydrolipoyl)lysine => Enzyme N6-(lipoyl)lysine. Enzyme N6-(dihydrolipoyl)lysine + NAD+ <=> Enzyme N6-(lipoyl)lysine + NADH + H+ (R07618, EC 1.8.1.4). Catalysed by dihydrolipoyl dehydrogenase: lpd_1 (Q5A_016700), lpdA (Q5A_021220), lpd_2 (Q5A_024805).
2-Methylbut-2-enoyl-CoA => (2S,3S)-3-Hydroxy-2-methylbutanoyl-CoA. (2S,3S)-3-Hydroxy-2-methylbutanoyl-CoA <=> 2-Methylbut-2-enoyl-CoA + H2O (R04204, EC 4.2.1.17). Catalysed by enoyl-CoA hydratase: paaF_1 (Q5A_016005); 3-hydroxyacyl-CoA dehydrogenase / enoyl-CoA hydratase / 3-hydroxybutyryl-CoA epimerase: fadJ (Q5A_017820); 3-hydroxyacyl-CoA dehydrogenase / enoyl-CoA hydratase / 3-hydroxybutyryl-CoA epimerase / enoyl-CoA isomerase: fadB (Q5A_001190).
(2S,3S)-3-Hydroxy-2-methylbutanoyl-CoA <=> 2-Methylacetoacetyl-CoA. (2S,3S)-3-Hydroxy-2-methylbutanoyl-CoA + NAD+ <=> 2-Methylacetoacetyl-CoA + NADH + H+ (R04203, EC 1.1.1.35). Catalysed by 3-hydroxyacyl-CoA dehydrogenase / enoyl-CoA hydratase / 3-hydroxybutyryl-CoA epimerase: fadJ; 3-hydroxyacyl-CoA dehydrogenase / enoyl-CoA hydratase / 3-hydroxybutyryl-CoA epimerase / enoyl-CoA isomerase: fadB.
2-Methylacetoacetyl-CoA => Propanoyl-CoA + Acetyl-CoA. Propanoyl-CoA + Acetyl-CoA <=> CoA + 2-Methylacetoacetyl-CoA (R00927, EC 2.3.1.16). Catalysed by acetyl-CoA acyltransferase: fadA (Q5A_001185), fadI (Q5A_017825).
Acetyl-CoA <=> Acetoacetyl-CoA. 2 Acetyl-CoA <=> CoA + Acetoacetyl-CoA (R00238, EC 2.3.1.16, 2.3.1.9). Catalysed by acetyl-CoA C-acetyltransferase: phbA (Q5A_021615); acetyl-CoA acyltransferase: fadA, fadI.
2-Methylprop-2-enoyl-CoA => (S)-3-Hydroxyisobutyryl-CoA. 2-Methylprop-2-enoyl-CoA + H2O <=> (S)-3-Hydroxyisobutyryl-CoA (R04224, EC 4.2.1.17). Catalysed by enoyl-CoA hydratase: paaF_1; 3-hydroxyacyl-CoA dehydrogenase / enoyl-CoA hydratase / 3-hydroxybutyryl-CoA epimerase: fadJ; 3-hydroxyacyl-CoA dehydrogenase / enoyl-CoA hydratase / 3-hydroxybutyryl-CoA epimerase / enoyl-CoA isomerase: fadB.
3-Methylcrotonyl-CoA <=> 3-Hydroxyisovaleryl-CoA. 3-Hydroxyisovaleryl-CoA <=> 3-Methylcrotonyl-CoA + H2O (R04137, EC 4.2.1.17). Catalysed by enoyl-CoA hydratase: paaF_1; 3-hydroxyacyl-CoA dehydrogenase / enoyl-CoA hydratase / 3-hydroxybutyryl-CoA epimerase: fadJ; 3-hydroxyacyl-CoA dehydrogenase / enoyl-CoA hydratase / 3-hydroxybutyryl-CoA epimerase / enoyl-CoA isomerase: fadB.
L-Valine <=> 3-Methyl-2-oxobutanoic acid. L-Valine + 2-Oxoglutarate <=> 3-Methyl-2-oxobutanoic acid + L-Glutamate (R01214, EC 2.6.1.42). Catalysed by branched-chain amino acid aminotransferase: ilvE.
2-Methyl-3-oxopropanoate => Propanoyl-CoA. 2-Methyl-3-oxopropanoate + CoA + NAD+ <=> Propanoyl-CoA + CO2 + NADH + H+ (R00922, EC 1.2.1.27). Catalysed by malonate-semialdehyde dehydrogenase (acetylating) / methylmalonate-semialdehyde dehydrogenase: bauC (Q5A_024300).
L-Isoleucine <=> (S)-3-Methyl-2-oxopentanoic acid. L-Isoleucine + 2-Oxoglutarate <=> (S)-3-Methyl-2-oxopentanoic acid + L-Glutamate (R02199, EC 2.6.1.42). Catalysed by branched-chain amino acid aminotransferase: ilvE.
